Pathway: Pentose and glucuronate interconversions - Shigella dysenteriae 1617 (serotype 1)
KEGG pathway sdz00040
Organism: Shigella dysenteriae 1617 (serotype 1) (Prokaryotes > Bacteria > Enterobacteria > Shigella)
Projected from a reference pathway through KEGG orthologs, so not all of it need apply to this organism.
Class: Metabolism > Carbohydrate metabolism

## Glucuronate degradation, glucuronate => pyruvate + glyceraldehyde-3P (module M00061, complete in this genome)
1) D-Glucuronate <=> D-Fructuronate (R01482, EC 5.3.1.12). Catalysed by glucuronate isomerase: Asd1617_04375.
2) D-Fructuronate <=> D-Mannonate. D-Mannonate + NAD+ <=> D-Fructuronate + NADH + H+ (R02454, EC 1.1.1.57). Catalysed by fructuronate reductase: Asd1617_02122, Asd1617_02123.
3) D-Mannonate <=> 2-Dehydro-3-deoxy-D-gluconate. D-Mannonate <=> 2-Dehydro-3-deoxy-D-gluconate + H2O (R05606, EC 4.2.1.8). Catalysed by mannonate dehydratase: Asd1617_02113.
4) 2-Dehydro-3-deoxy-D-gluconate <=> 2-Dehydro-3-deoxy-6-phospho-D-gluconate. ATP + 2-Dehydro-3-deoxy-D-gluconate <=> ADP + 2-Dehydro-3-deoxy-6-phospho-D-gluconate (R01541, EC 2.7.1.45). Catalysed by 2-dehydro-3-deoxygluconokinase: Asd1617_05980.
5) 2-Dehydro-3-deoxy-6-phospho-D-gluconate <=> Pyruvate + D-Glyceraldehyde 3-phosphate. 2-Dehydro-3-deoxy-6-phospho-D-gluconate <=> D-Glyceraldehyde 3-phosphate + Pyruvate (R05605, EC 4.1.2.14). Catalysed by 2-dehydro-3-deoxyphosphogluconate aldolase / (4S)-4-hydroxy-2-oxoglutarate aldolase: Asd1617_01467.

## Galacturonate degradation, bacteria, galacturonate => pyruvate + glyceraldehyde-3P (module M00631, complete in this genome)
1) D-Galacturonate <=> D-Tagaturonate (R01983, EC 5.3.1.12). Catalysed by glucuronate isomerase: Asd1617_04375.
2) D-Tagaturonate => D-Altronate. D-Altronate + NAD+ <=> D-Tagaturonate + NADH + H+ (R02555, EC 1.1.1.58). Catalysed by tagaturonate reductase: Asd1617_02181.
3) D-Altronate => 2-Dehydro-3-deoxy-D-gluconate. D-Altronate <=> 2-Dehydro-3-deoxy-D-gluconate + H2O (R01540, EC 4.2.1.7). Catalysed by altronate hydrolase: Asd1617_04374.
4) 2-Dehydro-3-deoxy-D-gluconate <=> 2-Dehydro-3-deoxy-6-phospho-D-gluconate. Reaction R01541 (Asd1617_05980), as in step 4 of module M00061.
5) 2-Dehydro-3-deoxy-6-phospho-D-gluconate <=> Pyruvate + D-Glyceraldehyde 3-phosphate. Reaction R05605 (Asd1617_01467), as in step 5 of module M00061.

## Further reactions
* UDP-glucose <=> UDP-glucuronate. UDP-glucose + H2O + 2 NAD+ <=> UDP-glucuronate + 2 NADH + 2 H+ (R00286, EC 1.1.1.22). Catalysed by UDPglucose 6-dehydrogenase: Asd1617_02994.
* beta-D-Glucuronoside => D-Glucuronate. H2O + beta-D-Glucuronoside <=> D-Glucuronate + Alcohol (R01478, EC 3.2.1.31). Catalysed by beta-glucuronidase: Asd1617_02467.
* Xylitol <=> D-Xylulose. Xylitol + NAD+ <=> D-Xylulose + NADH + H+ (R01896, EC 1.1.1.14). Catalysed by L-iditol 2-dehydrogenase: Asd1617_01989.
* D-Glucose 1-phosphate => UDP-glucose. UTP + D-Glucose 1-phosphate <=> Diphosphate + UDP-glucose (R00289, EC 2.7.7.9). Catalysed by UTP--glucose-1-phosphate uridylyltransferase: Asd1617_02987, Asd1617_01690.
* 3-Dehydro-L-gulonate 6-phosphate => L-Xylulose 5-phosphate. 3-Dehydro-L-gulonate 6-phosphate + H+ <=> L-Xylulose 5-phosphate + CO2 (R07125, EC 4.1.1.85). Catalysed by 3-dehydro-L-gulonate-6-phosphate decarboxylase: Asd1617_05726.
* L-Xylulose <=> L-Xylulose 1-phosphate. ATP + L-Xylulose <=> ADP + L-Xylulose 1-phosphate (R01902, EC 2.7.1.5). Catalysed by rhamnulokinase: Asd1617_05045.
* L-Xylulose 1-phosphate <=> Glycerone phosphate + Glycolaldehyde (R01785, EC 4.1.2.19). Catalysed by rhamnulose-1-phosphate aldolase: Asd1617_05048.
* D-Xylulose <=> D-Lyxose (R01898, EC 5.3.1.15). Catalysed by D-lyxose ketol-isomerase: Asd1617_05393.
* D-Ribulose 5-phosphate <=> D-Xylulose 5-phosphate (R01529, EC 5.1.3.1). Catalysed by ribulose-phosphate 3-epimerase: Asd1617_04877.
* D-Arabinose <=> D-Ribulose (R01577, EC 5.3.1.3). Catalysed by L-fucose/D-arabinose isomerase: Asd1617_04054.
* D-Ribulose <=> D-Ribulose 5-phosphate. ATP + D-Ribulose <=> ADP + D-Ribulose 5-phosphate (R01526, EC 2.7.1.16). Catalysed by L-ribulokinase: Asd1617_00106.
* D-Ribulose => D-Ribulose 1-phosphate. ATP + D-Ribulose <=> ADP + D-Ribulose 1-phosphate (R12695, EC 2.7.1.51). Catalysed by L-fuculokinase: Asd1617_04055.
* D-Ribulose 1-phosphate <=> Glycerone phosphate + Glycolaldehyde (R12696, EC 4.1.2.17). Catalysed by L-fuculose-phosphate aldolase: Asd1617_04046.
* L-Arabinose <=> L-Ribulose (R01761, EC 5.3.1.4). Catalysed by L-arabinose isomerase: Asd1617_00105.
* L-Ribulose <=> L-Ribulose 5-phosphate. ATP + L-Ribulose <=> ADP + L-Ribulose 5-phosphate (R02439, EC 2.7.1.16). Catalysed by L-ribulokinase: Asd1617_00106.
* L-Ribulose 5-phosphate <=> L-Xylulose 5-phosphate (R03244, EC 5.1.3.22). Catalysed by L-ribulose-5-phosphate 3-epimerase: Asd1617_05727.
* L-Ribulose 5-phosphate <=> D-Xylulose 5-phosphate (R05850, EC 5.1.3.4). Catalysed by L-ribulose-5-phosphate 4-epimerase: Asd1617_05729, Asd1617_00104.

## Compounds on the reference map, across all species
Pyruvate; 2-Oxoglutarate; UDP-glucose; D-Glucose 1-phosphate; Glycerone phosphate; Glycerol; UDP-glucuronate; D-Xylose; D-Glucuronate; D-Ribulose 5-phosphate; 2-Dehydro-3-deoxy-D-gluconate; D-Arabinose; D-Xylulose 5-phosphate; L-Arabinose; Glycolaldehyde; D-Ribulose; D-Xylulose; L-Xylulose; D-Galacturonate; Xylitol; 2,5-Dioxopentanoate; Pectate; Ribitol; D-Lyxose; D-Xylonate; L-Ribulose; D-Mannonate; L-Arabitol; D-Tagaturonate; 3-Dehydro-L-gulonate; Pectin; CDP-ribitol; L-Gulonate; D-Altronate; D-Fructuronate; D-Ribitol 5-phosphate; L-Ribulose 5-phosphate; L-Lyxose; D-Arabitol; D-Xylonolactone; Digalacturonate; L-Glyceraldehyde; D-Xylono-1,4-lactone; beta-D-Glucuronoside; L-Xylulose 5-phosphate; 2-Dehydro-3-deoxy-D-xylonate; 5-Dehydro-4-deoxy-D-glucuronate; (4S)-4,6-Dihydroxy-2,5-dioxohexanoate; (4R,5S)-4,5,6-Trihydroxy-2,3-dioxohexanoate; D-Glucuronate 1-phosphate; L-Xylonate; L-Lyxonate; 4-(4-Deoxy-alpha-D-gluc-4-enuronosyl)-D-galacturonate; L-Xylulose 1-phosphate; 3-Dehydro-L-gulonate 6-phosphate; L-Galactonate; 2-Dehydro-3-deoxy-L-galactonate; D-Ribulose 1-phosphate; 4-Deoxy-L-threo-hex-4-enopyranuronate

## Modules complete in this genome
* Glucuronate degradation, glucuronate => pyruvate + glyceraldehyde-3P (M00061)
* Galacturonate degradation, bacteria, galacturonate => pyruvate + glyceraldehyde-3P (M00631)

## Related pathways
* Glycolysis / Gluconeogenesis; Citrate cycle (TCA cycle); Pentose phosphate pathway; Galactose metabolism; Ascorbate and aldarate metabolism; Starch and sucrose metabolism; Amino sugar and nucleotide sugar metabolism; Glycerolipid metabolism; Inositol phosphate metabolism; Riboflavin metabolism
